A KEGG organism pathway
Organism: Paenarthrobacter nicotinovorans (Prokaryotes > Bacteria > Actinomycetota > Paenarthrobacter)
The steps and any description are KEGG's general ones. This genome's genes are matched to them by orthology.
Only part of this genome's gene assignments is listed here.

Genes
- ligA (JMY29_06735): NAD-dependent DNA ligase LigA [K01972; EC 6.5.1.2]
- dnaB (JMY29_19780): replicative DNA helicase [K02314; EC 5.6.2.3]
- dnaG (JMY29_07025): DNA primase [K02316; EC 2.7.7.101]
- polA (JMY29_09740): DNA polymerase I [K02335; EC 2.7.7.7]
- dnaE (JMY29_08185): DNA polymerase III subunit alpha [K02337; EC 2.7.7.7]
- dnaN (JMY29_00010): DNA polymerase III subunit beta [K02338; EC 2.7.7.7]
- holA (JMY29_10660): DNA polymerase III subunit delta [K02340; EC 2.7.7.7]
- JMY29_03920: DNA polymerase III subunit delta' [K02341; EC 2.7.7.7]
- JMY29_12230: exonuclease [K02342; EC 2.7.7.7]
- JMY29_13180: 3'-5' exonuclease [K02342; EC 2.7.7.7]
- JMY29_02940: DNA polymerase III subunit gamma and tau [K02343; EC 2.7.7.7]
- JMY29_11410: single-stranded DNA-binding protein [K03111]
- JMY29_19895: single-stranded DNA-binding protein [K03111]
- JMY29_20330: single-stranded DNA-binding protein [K03111]

This pathway is DNA replication - Paenarthrobacter nicotinovorans.
KEGG pathway pnv03030
Class: Genetic Information Processing > Replication and repair
